7,8-dihydroneopterin triphosphate biosynthesis in Deminuibacter soli

Class: Cofactor biosynthesis. Proteins placed by automatic annotation (unreviewed entries).

Sub-pathway: 7,8-dihydroneopterin triphosphate from GTP
Step 1 of 1: GTP cyclohydrolase I (EC 3.5.4.16). Genes: folE (DXN05_23545, A0A3E1ND37)
  GTP + H2O = 7,8-dihydroneopterin 3'-triphosphate + formate + H(+) [RHEA:17473]
